DTTP biosynthesis in Zosterops borbonicus

Class: Pyrimidine metabolism. Proteins placed by automatic annotation (unreviewed entries).

Member: thymidylate synthase (EC 2.1.1.45). Genes: HGM15179_013320 (A0A8K1G888)
  dUMP + (6R)-5,10-methylene-5,6,7,8-tetrahydrofolate = 7,8-dihydrofolate + dTMP [RHEA:12104]
